Clusters of the STRING functional association network
Organism: Anopheles epiroticus

Clathrin complex, and ENTH domain: A0A182P8E2 (Clathrin light chain); A0A182PA98 (Clathrin heavy chain); A0A182PFS9 (Uncharacterized protein); A0A182PNY3 (Uncharacterized protein); A0A182PQJ7 (ENTH domain-containing protein); A0A182PQQ5 (Uncharacterized protein)
Mixed, incl. LanC-like protein, eukaryotic, and Deubiquitinating enzyme MINDY-3/4: A0A182P154 (Uncharacterized protein); A0A182P181 (DUF4205 domain-containing protein); A0A182P589 (Uncharacterized protein); A0A182P721 (DUF4205 domain-containing protein); A0A182P8U1 (Tr-type G domain-containing protein); A0A182PHX3 (Uncharacterized protein); A0A182PMQ1 (DUF2052 domain-containing protein); A0A182PSY1 (Uncharacterized protein); A0A182PSY2 (Formin_GBD_N domain-containing protein); A0A182PUV5 (Uncharacterized protein)
LanC-like protein, eukaryotic, and Deubiquitinating enzyme MINDY-3/4: A0A182P181 (DUF4205 domain-containing protein); A0A182P589 (Uncharacterized protein); A0A182P721 (DUF4205 domain-containing protein); A0A182PMQ1 (DUF2052 domain-containing protein); A0A182PUV5 (Uncharacterized protein)
Mostly uncharacterized, incl. Rap/Ran-GAP superfamily, and GDNF receptor alpha: A0A182NZG0 (Uncharacterized protein); A0A182P074 (Uncharacterized protein); A0A182P0R0 (Uncharacterized protein); A0A182P141 (Uncharacterized protein); A0A182P2A0 (AIRC domain-containing protein); A0A182P371 (Uncharacterized protein); A0A182P372 (GDNF domain-containing protein); A0A182P373 (Uncharacterized protein); A0A182P3P2 (Uncharacterized protein); A0A182P3P3 (Uncharacterized protein); A0A182P3P4 (Uncharacterized protein); A0A182P496 (Uncharacterized protein); A0A182P5P4 (Uncharacterized protein); A0A182P5P5 (Uncharacterized protein); A0A182P5T5 (Uncharacterized protein); A0A182P6X7 (Uncharacterized protein); A0A182P7U2 (Uncharacterized protein); A0A182P7U6 (RHD domain-containing protein); A0A182P818 (Uncharacterized protein); A0A182P8N3 (Uncharacterized protein); A0A182P9E0 (Uncharacterized protein); A0A182PAE8 (Uncharacterized protein); A0A182PAM1 (CSRNP_N domain-containing protein); A0A182PBP3 (DUF4211 domain-containing protein); A0A182PBP4 (Uncharacterized protein); A0A182PBZ4 (Uncharacterized protein); A0A182PC66 (Uncharacterized protein); A0A182PCY7 (Uncharacterized protein); A0A182PE26 (SCHIP-1 domain-containing protein); A0A182PF35 (Uncharacterized protein); A0A182PFV6 (TPR_REGION domain-containing protein); A0A182PI23 (Uncharacterized protein); A0A182PI60 (Uncharacterized protein); A0A182PJ71 (Uncharacterized protein); A0A182PKA6 (Uncharacterized protein); A0A182PKM8 (Uncharacterized protein); A0A182PLR9 (Uncharacterized protein); A0A182PM54 (DUF4149 domain-containing protein); A0A182PM66 (Uncharacterized protein); A0A182PMV1 (RING-type domain-containing protein); A0A182PNC6 (BTB domain-containing protein); A0A182PNC7 (Rap-GAP domain-containing protein); A0A182PNC8 (Uncharacterized protein); A0A182PNV8 (Uncharacterized protein); A0A182PP81 (Uncharacterized protein); A0A182PPZ3 (Rap-GAP domain-containing protein); A0A182PQB4 (Uncharacterized protein); A0A182PRQ8 (Uncharacterized protein); A0A182PT27 (Protein kinase domain-containing protein); A0A182PTE5 (DUF4210 domain-containing protein); A0A182PTH4 (Uncharacterized protein); A0A182PUD7 (Lactamase_B domain-containing protein); A0A182PUD8 (Uncharacterized protein); A0A182PWB9 (Uncharacterized protein); A0A240PN89 (Homeobox domain-containing protein)
Mixed, incl. Rap/Ran-GAP superfamily, and GDNF receptor alpha: A0A182NZG0 (Uncharacterized protein); A0A182P074 (Uncharacterized protein); A0A182P0R0 (Uncharacterized protein); A0A182P2A0 (AIRC domain-containing protein); A0A182P371 (Uncharacterized protein); A0A182P372 (GDNF domain-containing protein); A0A182P373 (Uncharacterized protein); A0A182P3P2 (Uncharacterized protein); A0A182P3P3 (Uncharacterized protein); A0A182P3P4 (Uncharacterized protein); A0A182P496 (Uncharacterized protein); A0A182P5T5 (Uncharacterized protein); A0A182P6X7 (Uncharacterized protein); A0A182P818 (Uncharacterized protein); A0A182P9E0 (Uncharacterized protein); A0A182PBZ4 (Uncharacterized protein); A0A182PC66 (Uncharacterized protein); A0A182PE26 (SCHIP-1 domain-containing protein); A0A182PFV6 (TPR_REGION domain-containing protein); A0A182PI60 (Uncharacterized protein); A0A182PJ71 (Uncharacterized protein); A0A182PKM8 (Uncharacterized protein); A0A182PLR9 (Uncharacterized protein); A0A182PM54 (DUF4149 domain-containing protein); A0A182PM66 (Uncharacterized protein); A0A182PNC6 (BTB domain-containing protein); A0A182PNC7 (Rap-GAP domain-containing protein); A0A182PNC8 (Uncharacterized protein); A0A182PNV8 (Uncharacterized protein); A0A182PP81 (Uncharacterized protein); A0A182PPZ3 (Rap-GAP domain-containing protein); A0A182PQB4 (Uncharacterized protein); A0A182PRQ8 (Uncharacterized protein); A0A182PT27 (Protein kinase domain-containing protein)
Mixed, incl. Rap/Ran-GAP superfamily, and GDNF receptor alpha: A0A182NZG0 (Uncharacterized protein); A0A182P074 (Uncharacterized protein); A0A182P0R0 (Uncharacterized protein); A0A182P2A0 (AIRC domain-containing protein); A0A182P371 (Uncharacterized protein); A0A182P372 (GDNF domain-containing protein); A0A182P373 (Uncharacterized protein); A0A182P3P2 (Uncharacterized protein); A0A182P3P3 (Uncharacterized protein); A0A182P3P4 (Uncharacterized protein); A0A182P496 (Uncharacterized protein); A0A182P5T5 (Uncharacterized protein); A0A182P818 (Uncharacterized protein); A0A182PE26 (SCHIP-1 domain-containing protein); A0A182PFV6 (TPR_REGION domain-containing protein); A0A182PI60 (Uncharacterized protein); A0A182PJ71 (Uncharacterized protein); A0A182PKM8 (Uncharacterized protein); A0A182PLR9 (Uncharacterized protein); A0A182PM66 (Uncharacterized protein); A0A182PNC6 (BTB domain-containing protein); A0A182PNC7 (Rap-GAP domain-containing protein); A0A182PNC8 (Uncharacterized protein); A0A182PP81 (Uncharacterized protein); A0A182PPZ3 (Rap-GAP domain-containing protein); A0A182PQB4 (Uncharacterized protein); A0A182PRQ8 (Uncharacterized protein); A0A182PT27 (Protein kinase domain-containing protein)
Mixed, incl. Rap/Ran-GAP superfamily, and GDNF receptor alpha: A0A182P074 (Uncharacterized protein); A0A182P0R0 (Uncharacterized protein); A0A182P371 (Uncharacterized protein); A0A182P372 (GDNF domain-containing protein); A0A182P373 (Uncharacterized protein); A0A182P3P2 (Uncharacterized protein); A0A182P3P3 (Uncharacterized protein); A0A182P3P4 (Uncharacterized protein); A0A182P5T5 (Uncharacterized protein); A0A182P818 (Uncharacterized protein); A0A182PI60 (Uncharacterized protein); A0A182PJ71 (Uncharacterized protein); A0A182PLR9 (Uncharacterized protein); A0A182PNC6 (BTB domain-containing protein); A0A182PNC7 (Rap-GAP domain-containing protein); A0A182PNC8 (Uncharacterized protein); A0A182PP81 (Uncharacterized protein); A0A182PPZ3 (Rap-GAP domain-containing protein); A0A182PRQ8 (Uncharacterized protein)
Rap/Ran-GAP superfamily, and GDNF receptor alpha: A0A182P074 (Uncharacterized protein); A0A182P0R0 (Uncharacterized protein); A0A182P371 (Uncharacterized protein); A0A182P372 (GDNF domain-containing protein); A0A182P373 (Uncharacterized protein); A0A182P818 (Uncharacterized protein); A0A182PJ71 (Uncharacterized protein); A0A182PNC6 (BTB domain-containing protein); A0A182PNC7 (Rap-GAP domain-containing protein); A0A182PNC8 (Uncharacterized protein); A0A182PPZ3 (Rap-GAP domain-containing protein)
GDNF receptor alpha, and Rap/ran-GAP: A0A182P371 (Uncharacterized protein); A0A182P373 (Uncharacterized protein); A0A182PNC6 (BTB domain-containing protein); A0A182PNC7 (Rap-GAP domain-containing protein); A0A182PNC8 (Uncharacterized protein)
Ral GTPase-activating protein subunit alpha/beta, N-terminal domain, and Potential DNA-binding domain: A0A182P074 (Uncharacterized protein); A0A182P0R0 (Uncharacterized protein); A0A182P818 (Uncharacterized protein); A0A182PJ71 (Uncharacterized protein); A0A182PPZ3 (Rap-GAP domain-containing protein)
Mixed, incl. Calcium-activated potassium channel activity, and Regulation of protein complex stability: A0A182P3P2 (Uncharacterized protein); A0A182P3P3 (Uncharacterized protein); A0A182P3P4 (Uncharacterized protein); A0A182P5T5 (Uncharacterized protein); A0A182PI60 (Uncharacterized protein); A0A182PLR9 (Uncharacterized protein); A0A182PRQ8 (Uncharacterized protein)
Mixed, incl. Response to nicotine, and Cysteine-type endopeptidase inhibitor activity involved in apoptotic process: A0A182P2A0 (AIRC domain-containing protein); A0A182PE26 (SCHIP-1 domain-containing protein); A0A182PKM8 (Uncharacterized protein); A0A182PQB4 (Uncharacterized protein); A0A182PT27 (Protein kinase domain-containing protein)
Mixed, incl. TMEM14 family: A0A182P6X7 (Uncharacterized protein); A0A182P9E0 (Uncharacterized protein); A0A182PBZ4 (Uncharacterized protein); A0A182PM54 (DUF4149 domain-containing protein); A0A182PNV8 (Uncharacterized protein)
Mixed, incl. FAM195 family, and Metallo-beta-lactamase domain-containing protein 1: A0A182P141 (Uncharacterized protein); A0A182P5P4 (Uncharacterized protein); A0A182P5P5 (Uncharacterized protein); A0A182P7U2 (Uncharacterized protein); A0A182P7U6 (RHD domain-containing protein); A0A182P8N3 (Uncharacterized protein); A0A182PAE8 (Uncharacterized protein); A0A182PAM1 (CSRNP_N domain-containing protein); A0A182PBP3 (DUF4211 domain-containing protein); A0A182PBP4 (Uncharacterized protein); A0A182PCY7 (Uncharacterized protein); A0A182PF35 (Uncharacterized protein); A0A182PKA6 (Uncharacterized protein); A0A182PMV1 (RING-type domain-containing protein); A0A182PTE5 (DUF4210 domain-containing protein); A0A182PTH4 (Uncharacterized protein); A0A182PUD7 (Lactamase_B domain-containing protein); A0A182PUD8 (Uncharacterized protein); A0A182PWB9 (Uncharacterized protein); A0A240PN89 (Homeobox domain-containing protein)
Mixed, incl. FAM195 family, and Thioredoxin-like fold: A0A182P141 (Uncharacterized protein); A0A182P5P4 (Uncharacterized protein); A0A182P5P5 (Uncharacterized protein); A0A182P7U6 (RHD domain-containing protein); A0A182PAM1 (CSRNP_N domain-containing protein); A0A182PBP3 (DUF4211 domain-containing protein); A0A182PBP4 (Uncharacterized protein); A0A182PCY7 (Uncharacterized protein); A0A182PF35 (Uncharacterized protein); A0A182PKA6 (Uncharacterized protein); A0A182PWB9 (Uncharacterized protein)
Mixed, incl. FAM195 family: A0A182P141 (Uncharacterized protein); A0A182PBP3 (DUF4211 domain-containing protein); A0A182PBP4 (Uncharacterized protein); A0A182PCY7 (Uncharacterized protein); A0A182PKA6 (Uncharacterized protein); A0A182PWB9 (Uncharacterized protein)
Mixed, incl. AN1-like Zinc finger, and LMBR1-like membrane protein: A0A182P7U2 (Uncharacterized protein); A0A182PAE8 (Uncharacterized protein); A0A182PTE5 (DUF4210 domain-containing protein); A0A182PTH4 (Uncharacterized protein); A0A240PN89 (Homeobox domain-containing protein)
Mixed, incl. Palmitoyltransferase, DHHC domain, and Nonaspanin (TM9SF): A0A182P0J8 (Palmitoyltransferase); A0A182P2J8 (Ubiquitin-fold modifier 1); A0A182P322 (Uncharacterized protein); A0A182P663 (Methyltransf_11 domain-containing protein); A0A182P6I6 (RWD domain-containing protein); A0A182P6X8 (Palmitoyltransferase); A0A182P9L1 (Uncharacterized protein); A0A182P9P6 (Uncharacterized protein); A0A182PAI6 (Rad60-SLD_2 domain-containing protein); A0A182PAI7 (c-SKI_SMAD_bind domain-containing protein); A0A182PBJ0 (RAP domain-containing protein); A0A182PCC2 (Uncharacterized protein); A0A182PCN6 (Palmitoyltransferase); A0A182PCX5 (Uncharacterized protein); A0A182PD56 (Uncharacterized protein); A0A182PDC1 (Peptidase_M28 domain-containing protein); A0A182PDU1 (Uncharacterized protein); A0A182PDV8 (Palmitoyltransferase); A0A182PEF7 (Toprim domain-containing protein); A0A182PG26 (Transmembrane 9 superfamily member); A0A182PGY4 (Uncharacterized protein); A0A182PH48 (Uncharacterized protein); A0A182PIF4 (acidPPc domain-containing protein); A0A182PJG6 (Uncharacterized protein); A0A182PJT7 (GOLD domain-containing protein); A0A182PL07 (Palmitoyltransferase); A0A182PLX0 (Uncharacterized protein); A0A182PM28 (Uncharacterized protein); A0A182PMP1 (Ubiquitin-fold modifier-conjugating enzyme 1); A0A182PMV0 (Peptidase_M28 domain-containing protein); A0A182PP44 (DUF676 domain-containing protein); A0A182PP58 (Uncharacterized protein); A0A182PPE8 (Uncharacterized protein); A0A182PPS3 (TPR_REGION domain-containing protein); A0A182PSZ1 (Transmembrane 9 superfamily member); A0A182PSZ3 (Transmembrane 9 superfamily member); A0A182PTU6 (RING-type domain-containing protein); A0A182PV43 (Nt_Gln_amidase domain-containing protein); A0A182PVE7 (Arginyl-tRNA--protein transferase 1); A0A182PVX9 (Uncharacterized protein); A0A182PWY9 (Uncharacterized protein)
Mixed, incl. Palmitoyltransferase, DHHC domain, and Nonaspanin (TM9SF): A0A182P0J8 (Palmitoyltransferase); A0A182P663 (Methyltransf_11 domain-containing protein); A0A182P6I6 (RWD domain-containing protein); A0A182P6X8 (Palmitoyltransferase); A0A182P9L1 (Uncharacterized protein); A0A182P9P6 (Uncharacterized protein); A0A182PBJ0 (RAP domain-containing protein); A0A182PCN6 (Palmitoyltransferase); A0A182PD56 (Uncharacterized protein); A0A182PDC1 (Peptidase_M28 domain-containing protein); A0A182PDV8 (Palmitoyltransferase); A0A182PEF7 (Toprim domain-containing protein); A0A182PG26 (Transmembrane 9 superfamily member); A0A182PGY4 (Uncharacterized protein); A0A182PIF4 (acidPPc domain-containing protein); A0A182PJG6 (Uncharacterized protein); A0A182PJT7 (GOLD domain-containing protein); A0A182PL07 (Palmitoyltransferase); A0A182PLX0 (Uncharacterized protein); A0A182PMV0 (Peptidase_M28 domain-containing protein); A0A182PP58 (Uncharacterized protein); A0A182PSZ1 (Transmembrane 9 superfamily member); A0A182PSZ3 (Transmembrane 9 superfamily member); A0A182PTU6 (RING-type domain-containing protein); A0A182PV43 (Nt_Gln_amidase domain-containing protein); A0A182PVE7 (Arginyl-tRNA--protein transferase 1)
Mixed, incl. Nonaspanin (TM9SF), and Golgi cis cisterna: A0A182P663 (Methyltransf_11 domain-containing protein); A0A182P6I6 (RWD domain-containing protein); A0A182P9L1 (Uncharacterized protein); A0A182PBJ0 (RAP domain-containing protein); A0A182PD56 (Uncharacterized protein); A0A182PEF7 (Toprim domain-containing protein); A0A182PG26 (Transmembrane 9 superfamily member); A0A182PGY4 (Uncharacterized protein); A0A182PIF4 (acidPPc domain-containing protein); A0A182PLX0 (Uncharacterized protein); A0A182PP58 (Uncharacterized protein); A0A182PSZ1 (Transmembrane 9 superfamily member); A0A182PSZ3 (Transmembrane 9 superfamily member); A0A182PTU6 (RING-type domain-containing protein)
Mixed, incl. Nonaspanin (TM9SF), and RAP domain: A0A182P6I6 (RWD domain-containing protein); A0A182PBJ0 (RAP domain-containing protein); A0A182PLX0 (Uncharacterized protein); A0A182PP58 (Uncharacterized protein); A0A182PSZ1 (Transmembrane 9 superfamily member); A0A182PSZ3 (Transmembrane 9 superfamily member); A0A182PTU6 (RING-type domain-containing protein)
Mixed, incl. Endomembrane protein 70, and Protein FAM234: A0A182P663 (Methyltransf_11 domain-containing protein); A0A182P9L1 (Uncharacterized protein); A0A182PD56 (Uncharacterized protein); A0A182PEF7 (Toprim domain-containing protein); A0A182PG26 (Transmembrane 9 superfamily member); A0A182PGY4 (Uncharacterized protein); A0A182PIF4 (acidPPc domain-containing protein)
Mixed, incl. Palmitoyltransferase, DHHC domain, and Peptidyl-glutamine modification: A0A182P0J8 (Palmitoyltransferase); A0A182P6X8 (Palmitoyltransferase); A0A182P9P6 (Uncharacterized protein); A0A182PCN6 (Palmitoyltransferase); A0A182PDC1 (Peptidase_M28 domain-containing protein); A0A182PDV8 (Palmitoyltransferase); A0A182PJG6 (Uncharacterized protein); A0A182PJT7 (GOLD domain-containing protein); A0A182PL07 (Palmitoyltransferase); A0A182PMV0 (Peptidase_M28 domain-containing protein); A0A182PV43 (Nt_Gln_amidase domain-containing protein); A0A182PVE7 (Arginyl-tRNA--protein transferase 1)
Mixed, incl. Peptidyl-glutamine modification, and protein-N-terminal asparagine amidohydrolase activity: A0A182PDC1 (Peptidase_M28 domain-containing protein); A0A182PDV8 (Palmitoyltransferase); A0A182PJG6 (Uncharacterized protein); A0A182PJT7 (GOLD domain-containing protein); A0A182PMV0 (Peptidase_M28 domain-containing protein); A0A182PV43 (Nt_Gln_amidase domain-containing protein); A0A182PVE7 (Arginyl-tRNA--protein transferase 1)
Mixed, incl. Protein ufmylation, and deUFMylase activity: A0A182P2J8 (Ubiquitin-fold modifier 1); A0A182P322 (Uncharacterized protein); A0A182PAI6 (Rad60-SLD_2 domain-containing protein); A0A182PAI7 (c-SKI_SMAD_bind domain-containing protein); A0A182PCX5 (Uncharacterized protein); A0A182PDU1 (Uncharacterized protein); A0A182PH48 (Uncharacterized protein); A0A182PM28 (Uncharacterized protein); A0A182PMP1 (Ubiquitin-fold modifier-conjugating enzyme 1); A0A182PPS3 (TPR_REGION domain-containing protein); A0A182PVX9 (Uncharacterized protein)
Protein ufmylation, and deUFMylase activity: A0A182P2J8 (Ubiquitin-fold modifier 1); A0A182P322 (Uncharacterized protein); A0A182PCX5 (Uncharacterized protein); A0A182PH48 (Uncharacterized protein); A0A182PMP1 (Ubiquitin-fold modifier-conjugating enzyme 1); A0A182PVX9 (Uncharacterized protein)
Excitatory extracellular ligand-gated ion channel activity, and HAP1, N-terminal: A0A182P1L6 (Methyltransf_FA domain-containing protein); A0A182P286 (Neur_chan_LBD domain-containing protein); A0A182P287 (Neur_chan_LBD domain-containing protein); A0A182P288 (Uncharacterized protein); A0A182P2C8 (Uncharacterized protein); A0A182P2C9 (Uncharacterized protein); A0A182P4E8 (Uncharacterized protein); A0A182P5H1 (Uncharacterized protein); A0A182P5H3 (HAP1 N-terminal domain-containing protein); A0A182P6G8 (Neur_chan_LBD domain-containing protein); A0A182P6G9 (Neur_chan_LBD domain-containing protein); A0A182P6H0 (Neur_chan_memb domain-containing protein); A0A182P6N9 (Uncharacterized protein); A0A182P6P0 (Neur_chan_memb domain-containing protein); A0A182P6P1 (Uncharacterized protein); A0A182P6P3 (Neur_chan_LBD domain-containing protein); A0A182P6P4 (Neur_chan_LBD domain-containing protein); A0A182P8G7 (Uncharacterized protein); A0A182P8J1 (Uncharacterized protein); A0A182P9N3 (Uncharacterized protein); A0A182PAI4 (Uncharacterized protein); A0A182PAP0 (Protein quiver); A0A182PAS2 (Uncharacterized protein); A0A182PC39 (Uncharacterized protein); A0A182PES7 (Uncharacterized protein); A0A182PHI2 (Uncharacterized protein); A0A182PKI8 (Neur_chan_memb domain-containing protein); A0A182PLL0 (CLIP domain-containing serine protease); A0A182PM69 (VDE domain-containing protein); A0A182PN45 (Neur_chan_LBD domain-containing protein); A0A182PNS5 (Uncharacterized protein); A0A182PNS6 (Uncharacterized protein); A0A182PPX6 (Uncharacterized protein); A0A182PST8 (Neur_chan_LBD domain-containing protein); A0A182PST9 (Neur_chan_memb domain-containing protein); A0A182PTI5 (Neur_chan_LBD domain-containing protein); A0A182PTQ6 (Uncharacterized protein); A0A182PV65 (Neur_chan_LBD domain-containing protein); A0A182PV66 (Uncharacterized protein); A0A182PWI2 (Uncharacterized protein)
Acetylcholine binding and downstream events, and Farnesoic acid 0-methyl transferase: A0A182P1L6 (Methyltransf_FA domain-containing protein); A0A182P286 (Neur_chan_LBD domain-containing protein); A0A182P287 (Neur_chan_LBD domain-containing protein); A0A182P288 (Uncharacterized protein); A0A182P4E8 (Uncharacterized protein); A0A182P6G8 (Neur_chan_LBD domain-containing protein); A0A182P6G9 (Neur_chan_LBD domain-containing protein); A0A182P6H0 (Neur_chan_memb domain-containing protein); A0A182P6N9 (Uncharacterized protein); A0A182P6P0 (Neur_chan_memb domain-containing protein); A0A182P6P1 (Uncharacterized protein); A0A182P6P3 (Neur_chan_LBD domain-containing protein); A0A182P6P4 (Neur_chan_LBD domain-containing protein); A0A182P8G7 (Uncharacterized protein); A0A182P8J1 (Uncharacterized protein); A0A182PAI4 (Uncharacterized protein); A0A182PAP0 (Protein quiver); A0A182PLL0 (CLIP domain-containing serine protease); A0A182PM69 (VDE domain-containing protein); A0A182PPX6 (Uncharacterized protein); A0A182PTI5 (Neur_chan_LBD domain-containing protein); A0A182PTQ6 (Uncharacterized protein); A0A182PV65 (Neur_chan_LBD domain-containing protein); A0A182PV66 (Uncharacterized protein)
Acetylcholine binding and downstream events: A0A182P286 (Neur_chan_LBD domain-containing protein); A0A182P287 (Neur_chan_LBD domain-containing protein); A0A182P288 (Uncharacterized protein); A0A182P4E8 (Uncharacterized protein); A0A182P6G8 (Neur_chan_LBD domain-containing protein); A0A182P6G9 (Neur_chan_LBD domain-containing protein); A0A182P6H0 (Neur_chan_memb domain-containing protein); A0A182P6N9 (Uncharacterized protein); A0A182P6P0 (Neur_chan_memb domain-containing protein); A0A182P6P1 (Uncharacterized protein); A0A182P6P3 (Neur_chan_LBD domain-containing protein); A0A182P6P4 (Neur_chan_LBD domain-containing protein); A0A182P8J1 (Uncharacterized protein); A0A182PLL0 (CLIP domain-containing serine protease); A0A182PPX6 (Uncharacterized protein); A0A182PTI5 (Neur_chan_LBD domain-containing protein); A0A182PV65 (Neur_chan_LBD domain-containing protein); A0A182PV66 (Uncharacterized protein)
Acetylcholine-gated channel complex: A0A182P286 (Neur_chan_LBD domain-containing protein); A0A182P287 (Neur_chan_LBD domain-containing protein); A0A182P288 (Uncharacterized protein); A0A182P4E8 (Uncharacterized protein); A0A182P6G8 (Neur_chan_LBD domain-containing protein); A0A182P6G9 (Neur_chan_LBD domain-containing protein); A0A182P6H0 (Neur_chan_memb domain-containing protein); A0A182P6P1 (Uncharacterized protein); A0A182P6P3 (Neur_chan_LBD domain-containing protein); A0A182P6P4 (Neur_chan_LBD domain-containing protein); A0A182P8J1 (Uncharacterized protein); A0A182PV65 (Neur_chan_LBD domain-containing protein); A0A182PV66 (Uncharacterized protein)
Acetylcholine-gated channel complex: A0A182P287 (Neur_chan_LBD domain-containing protein); A0A182P288 (Uncharacterized protein); A0A182P6G9 (Neur_chan_LBD domain-containing protein); A0A182P6H0 (Neur_chan_memb domain-containing protein); A0A182P6P1 (Uncharacterized protein); A0A182P6P4 (Neur_chan_LBD domain-containing protein); A0A182PV65 (Neur_chan_LBD domain-containing protein); A0A182PV66 (Uncharacterized protein)
Gamma-aminobutyric acid A receptor/Glycine receptor alpha, and HAP1, N-terminal: A0A182P2C9 (Uncharacterized protein); A0A182P5H1 (Uncharacterized protein); A0A182P5H3 (HAP1 N-terminal domain-containing protein); A0A182P9N3 (Uncharacterized protein); A0A182PAS2 (Uncharacterized protein); A0A182PES7 (Uncharacterized protein); A0A182PHI2 (Uncharacterized protein); A0A182PNS5 (Uncharacterized protein); A0A182PNS6 (Uncharacterized protein); A0A182PST8 (Neur_chan_LBD domain-containing protein); A0A182PST9 (Neur_chan_memb domain-containing protein); A0A182PWI2 (Uncharacterized protein)
GABA receptor activity: A0A182P9N3 (Uncharacterized protein); A0A182PNS5 (Uncharacterized protein); A0A182PNS6 (Uncharacterized protein); A0A182PST8 (Neur_chan_LBD domain-containing protein); A0A182PST9 (Neur_chan_memb domain-containing protein)
Mixed, incl. Protein C-terminus binding, and Neuralized: A0A182P510 (PID domain-containing protein); A0A182P511 (Uncharacterized protein); A0A182P6J3 (Uncharacterized protein); A0A182P771 (DDE Tnp4 domain-containing protein); A0A182P784 (Uncharacterized protein); A0A182PCM6 (Thioredox_DsbH domain-containing protein); A0A182PFQ6 (Uncharacterized protein); A0A182PFQ7 (Uncharacterized protein); A0A182PI94 (Strawberry notch); A0A182PK32 (Uncharacterized protein); A0A182PKJ5 (Uncharacterized protein); A0A182PQW6 (Uncharacterized protein); A0A182PQW7 (Uncharacterized protein); A0A182PQW8 (Uncharacterized protein); A0A182PT95 (RING-type domain-containing protein)
Mixed, incl. Neuralized, and MyTH4 domain: A0A182P510 (PID domain-containing protein); A0A182P511 (Uncharacterized protein); A0A182P6J3 (Uncharacterized protein); A0A182P771 (DDE Tnp4 domain-containing protein); A0A182P784 (Uncharacterized protein); A0A182PKJ5 (Uncharacterized protein); A0A182PQW6 (Uncharacterized protein); A0A182PQW7 (Uncharacterized protein); A0A182PQW8 (Uncharacterized protein); A0A182PT95 (RING-type domain-containing protein)
